A KEGG organism pathway
Organism: Bradyrhizobium brasilense CB627 (Prokaryotes > Bacteria > Alphaproteobacteria > Bradyrhizobium)
The steps and any description are KEGG's general ones. This genome's genes are matched to them by orthology.

Reaction sequence 1 (genes listed for only part of it)
Step 1: Pectin => Pectate. Pectin + n H2O <=> n Methanol + Pectate (R02362, EC 3.1.1.11). Catalysed by pectinesterase: QA636_34025.
Step 2: Pectate => Digalacturonate. Pectate + H2O <=> Digalacturonate + Pectate (R02360, EC 3.2.1.15). Catalysed by polygalacturonase: QA636_34030.
Step 3: Digalacturonate => D-Galacturonate. Reaction R07413. No gene is listed for this step.

Further reactions
- UDP-glucose <=> UDP-glucuronate. UDP-glucose + H2O + 2 NAD+ <=> UDP-glucuronate + 2 NADH + 2 H+ (R00286, EC 1.1.1.22). Catalysed by UDPglucose 6-dehydrogenase: QA636_29635.
- Xylitol <=> D-Xylulose. Xylitol + NAD+ <=> D-Xylulose + NADH + H+ (R01896, EC 1.1.1.14). Catalysed by L-iditol 2-dehydrogenase: QA636_15105.
- D-Glucose 1-phosphate => UDP-glucose. UTP + D-Glucose 1-phosphate <=> Diphosphate + UDP-glucose (R00289, EC 2.7.7.9). Catalysed by UTP--glucose-1-phosphate uridylyltransferase: galU (QA636_39200).
- D-Xylose => D-Xylonolactone. D-Xylose + NAD+ <=> D-Xylonolactone + NADH + H+ (R01429, EC 1.1.1.175). Catalysed by D-xylose 1-dehydrogenase: QA636_08510.
- D-Xylonate <=> 2-Dehydro-3-deoxy-D-xylonate. D-Xylonate <=> 2-Dehydro-3-deoxy-D-xylonate + H2O (R02429, EC 4.2.1.82). Catalysed by xylonate dehydratase: QA636_26385.
- 2,5-Dioxopentanoate => 2-Oxoglutarate. 2,5-Dioxopentanoate + NAD+ + H2O <=> 2-Oxoglutarate + NADH + H+ (R11768, EC 1.2.1.-). Catalysed by alpha-ketoglutaric semialdehyde dehydrogenase: QA636_09005.
- Pectate => D-Galacturonate. Pectate + H2O <=> D-Galacturonate + Pectate (R01982, EC 3.2.1.15). Catalysed by polygalacturonase: QA636_34030.
- 2-Dehydro-3-deoxy-D-gluconate <=> (4S)-4,6-Dihydroxy-2,5-dioxohexanoate. 2-Dehydro-3-deoxy-D-gluconate + NAD+ <=> (4S)-4,6-Dihydroxy-2,5-dioxohexanoate + NADH + H+ (R01542, EC 1.1.1.127). Catalysed by 2-dehydro-3-deoxy-D-gluconate 5-dehydrogenase: QA636_23935.
- D-Ribulose 5-phosphate <=> D-Xylulose 5-phosphate (R01529, EC 5.1.3.1). Catalysed by ribulose-phosphate 3-epimerase: rpe (QA636_17635).
- D-Ribulose <=> D-Ribulose 5-phosphate. ATP + D-Ribulose <=> ADP + D-Ribulose 5-phosphate (R01526, EC 2.7.1.47). Catalysed by D-ribulokinase: QA636_10330; D-ribulokinase: QA636_11315.
- D-Ribulose 1-phosphate <=> Glycerone phosphate + Glycolaldehyde (R12696, EC 4.1.2.17). Catalysed by L-fuculose-phosphate aldolase: QA636_11360.
- Ribitol <=> D-Ribulose. Ribitol + NAD+ <=> D-Ribulose + NADH + H+ (R01895, EC 1.1.1.56). Catalysed by ribitol 2-dehydrogenase: QA636_17310.

Name of this pathway: Pentose and glucuronate interconversions - Bradyrhizobium brasilense CB627
KEGG pathway bbra00040
Class: Metabolism > Carbohydrate metabolism
